Peptidoglycan recycling in Gluconacetobacter tumulicola

Class: Cell wall biogenesis. Proteins placed by automatic annotation (unreviewed entries).

Member: anhydro-N-acetylmuramic acid kinase (EC 2.7.1.170). Genes: anmK (HLH29_08935, A0A7W4P6V2)
  1,6-anhydro-N-acetyl-beta-muramate + ATP + H2O = N-acetyl-D-muramate 6-phosphate + ADP + H(+) [RHEA:24952]
Member: N-acetylmuramic acid 6-phosphate etherase (EC 4.2.1.126). Genes: murQ (HLH29_12890, A0A7W4P750)
  N-acetyl-D-muramate 6-phosphate + H2O = N-acetyl-D-glucosamine 6-phosphate + (R)-lactate [RHEA:26410]
